A KEGG organism pathway
Organism: Taeniopygia guttata (zebra finch) (Eukaryotes > Animals > Birds > Passeriformes)
The steps and any description are KEGG's general ones. This genome's genes are matched to them by orthology.

## Interactions and regulation (reference wiring, genes placed by orthology)
DNAJB1 inhibits DNAJC3.
DNAJC3 inhibits EIF2AK2.
EIF2AK2 phosphorylates EIF2S1.
TRIM25 activates RIGI by ubiquitination.
RIGI activates MAVS.
MAVS indirectly activates CHUK group (CHUK, IKBKB, IKBKG, 116807244 [IKBKB]).
MAVS activates TRAF3.
CHUK group phosphorylates NFKBIA.
NFKBIA dissociates from NFKB1/RELA.
NFKB1/RELA induces expression of IL1B, IL6, IL12B/115494797 [IL12B], CCL17/116809122 [CCL5] and 100228379 [IFNA] group (100228379 [IFNA], 105760863 [IFNA], 115491042 [IFNA], 116806752 [IFNA]).
TRAF3 activates the complex of TBK1 + IKBKE.
TLR4 activates TICAM1.
TICAM1 indirectly activates CHUK group.
115496483 [TLR7] activates MYD88.
MYD88 activates IRAK4.
IRAK4 activates CHUK/IKBKB/116807244 [IKBKB] and CHUK.
CHUK is linked to IRF7 (relation type not given).
IRF7 induces expression of 100228379 [IFNA] group.
CHUK/IKBKB/116807244 [IKBKB] phosphorylates NFKBIA.
TLR3 activates TICAM1.
IFIH1 activates MAVS.
100228379 [IFNA] group activates IFNAR1/IFNAR2.
IFNAR1/IFNAR2 binds JAK1/TYK2.
JAK1/TYK2 activates STAT1/STAT2 by phosphorylation.
STAT1/STAT2 binds 115491620 [IRF9].
115491620 [IRF9] induces expression of 100218402 [MX] and ADAR.
IFNG activates IFNGR1/IFNGR2.
IFNGR1/IFNGR2 binds JAK1/JAK2.
JAK1/JAK2 activates STAT1 by phosphorylation.
SOCS3 inhibits STAT1/STAT2.
TNFSF10 activates 100231625 [TNFRSF10A_B]/115498199 [TNFRSF10A_B].
100231625 [TNFRSF10A_B]/115498199 [TNFRSF10A_B] activates the complex of FADD + TRADD.
The complex of FADD + TRADD activates 100222284 [CASP8]/100223333 [CASP8].
100222284 [CASP8]/100223333 [CASP8] activates BID and CASP3.
BID activates BAK1.
BAK1 activates CYCS.
CYCS activates CASP9.
CASP9 activates CASP3.
PIK3R3 group (PIK3R3, PIK3R1, PIK3R2, PIK3CB, PIK3CD, PIK3CA) activates Phosphatidylinositol-3,4,5-trisphosphate.
Phosphatidylinositol-3,4,5-trisphosphate activates AKT3/AKT1.
CIITA induces expression of 100225145 [MHC2] group (100225145 [MHC2], 115492234 [MHC2], 115493243 [MHC2], 115493246 [MHC2], 115493254 [MHC2], 115493267 [MHC2], 115493268 [MHC2], 115493286 [MHC2], 116807535 [MHC2], 116807540 [MHC2]).
FASLG activates FAS.
FAS activates the complex of FADD + TRADD.
RSAD2 inhibits FDPS.
APAF1 activates CASP9.
PRKCA indirectly activates RAF1.
RAF1 activates MAP2K1/MAP2K2 by phosphorylation.
MAP2K1/MAP2K2 activates MAPK1 by phosphorylation.

## Genes
FDPS (100226712): farnesyl diphosphate synthase [K00787; EC 2.5.1.1, 2.5.1.10]
PIK3CB (100219602): phosphatidylinositol 4,5-bisphosphate 3-kinase catalytic subunit beta isoform [K00922; EC 2.7.1.153]
PIK3CD (100224188): phosphatidylinositol 4,5-bisphosphate 3-kinase catalytic subunit delta isoform isoform X1 [K00922; EC 2.7.1.153]
PIK3CA (100229768): phosphatidylinositol 4,5-bisphosphate 3-kinase catalytic subunit alpha isoform [K00922; EC 2.7.1.153]
PRSS2 (100221157): trypsin-2 [K01312; EC 3.4.21.4]
100224083: trypsin I-P1 [K01312; EC 3.4.21.4]
100228354: plasminogen [K01315; EC 3.4.21.7]
100231371: plasminogen isoform X1 [K01315; EC 3.4.21.7]
APAF1 (100222477): apoptotic protease-activating factor 1 isoform X1 [K02084]
CDK6 (100229620): cyclin-dependent kinase 6 [K02091; EC 2.7.11.22]
CASP3 (100230799): caspase-3 [K02187; EC 3.4.22.56]
FADD (100229649): FAS-associated death domain protein [K02373]
NFKB1 (100221542): nuclear factor NF-kappa-B p105 subunit isoform X2 [K02580]
PIK3R3 (100221185): phosphatidylinositol 3-kinase regulatory subunit gamma isoform X1 [K02649]
PIK3R1 (100223949): phosphatidylinositol 3-kinase regulatory subunit alpha isoform X1 [K02649]
PIK3R2 (100226234): phosphatidylinositol 3-kinase regulatory subunit beta [K02649]
PRKCA (100219195): protein kinase C alpha type isoform X1 [K02677; EC 2.7.11.13]
TNFRSF1A (100227485): tumor necrosis factor receptor superfamily member 1A isoform X1 [K03158]
TRADD (100224702): tumor necrosis factor receptor type 1-associated DEATH domain protein isoform X1 [K03171]
TRAF3 (100218184): TNF receptor-associated factor 3 isoform X1 [K03174]
EIF2S1 (100190668): eukaryotic translation initiation factor 2 subunit 1 [K03237]
RAF1 (100218264): RAF proto-oncogene serine/threonine-protein kinase isoform X2 [K04366; EC 2.7.11.1]
MAP2K1 (105760975): dual specificity mitogen-activated protein kinase kinase 1 [K04368; EC 2.7.12.2]
MAP2K2 (100225195): dual specificity mitogen-activated protein kinase kinase 2 isoform X1 [K04369; EC 2.7.12.2]
MAPK1 (100220802): mitogen-activated protein kinase 1 [K04371; EC 2.7.11.24]
FASLG (100230435): tumor necrosis factor ligand superfamily member 6 [K04389]
FAS (100225721): tumor necrosis factor receptor superfamily member 6 [K04390]
100222284: caspase-8 [K04398; EC 3.4.22.61]
100223333: caspase-8 [K04398; EC 3.4.22.61]
CASP9 (100227981): caspase-9 isoform X1 [K04399; EC 3.4.22.62]
JAK2 (100225452): tyrosine-protein kinase JAK2 isoform X1 [K04447; EC 2.7.10.2]
AKT3 (100217811): RAC-gamma serine/threonine-protein kinase isoform X1 [K04456; EC 2.7.11.1]
AKT1 (100232504): RAC-alpha serine/threonine-protein kinase [K04456; EC 2.7.11.1]
CHUK (100221281): inhibitor of nuclear factor kappa-B kinase subunit alpha [K04467; EC 2.7.11.10]
CREBBP (100227395): CREB-binding protein isoform X1 [K04498; EC 2.3.1.48]
EP300 (100231106): histone acetyltransferase p300 [K04498; EC 2.3.1.48]
IL1B (100227014): interleukin-1 beta isoform X2 [K04519]
IFNG (100226664): interferon gamma [K04687]
115491620: interferon regulatory factor 9-like [K04693]
SOCS3 (100227853): suppressor of cytokine signaling 3 [K04696]
TNFSF10 (100227931): tumor necrosis factor ligand superfamily member 10 [K04721]
100231625: tumor necrosis factor receptor superfamily member 26 [K04722]
115498199: tumor necrosis factor receptor superfamily member 10B isoform X1 [K04722]
BID (100228765): LOW QUALITY PROTEIN: BH3-interacting domain death agonist [K04726]
MYD88 (100223638): myeloid differentiation primary response protein MyD88 [K04729]
IRAK4 (100227974): interleukin-1 receptor-associated kinase 4 isoform X1 [K04733; EC 2.7.11.1]
NFKBIA (100220015): NF-kappa-B inhibitor alpha [K04734]
RELA (115492066): transcription factor p65 isoform X1 [K04735]
IFNAR1 (115490564): interferon alpha/beta receptor 1 [K05130]
IFNAR2 (115497673): interferon alpha/beta receptor 2 isoform X1 [K05131]
IFNGR1 (100222262): interferon gamma receptor 1 isoform X1 [K05132]
IFNGR2 (100217912): interferon gamma receptor 2 isoform X2 [K05133]
TLR3 (100232771): toll-like receptor 3 [K05401]
115496483: toll-like receptor 7 [K05404]
IL6 (100220682): interleukin-6 isoform X2 [K05405]
TBK1 (100225715): serine/threonine-protein kinase TBK1 [K05410; EC 2.7.11.10]
100228379: interferon omega-1 [K05414]
105760863: LOW QUALITY PROTEIN: interferon-like [K05414]
115491042: interferon-like [K05414]
116806752: interferon-like [K05414]
IL12B (100217488): interleukin-12 subunit beta isoform X2 [K05425]
115494797: interleukin-12 subunit beta-like [K05425]
IL18 (100217637): interleukin 18 [K05482]
115496608: actin, cytoplasmic type 5 [K05692]
ACTG1 (115497627): actin, cytoplasmic 2 [K05692]
ACTB (751978): actin, cytoplasmic 1 [K05692]
TICAM1 (100231928): TIR domain-containing adapter molecule 1 [K05842]
VDAC1 (100222861): voltage-dependent anion-selective channel protein 1 isoform X2 [K05862]
SLC25A5 (100190145): ADP/ATP translocase 2 [K05863]
SLC25A6 (100190146): ADP/ATP translocase 3 [K05863]
SLC25A4 (100227980): ADP/ATP translocase 1 [K05863]
100225145: class II histocompatibility antigen, B-L beta chain-like isoform X1 [K06752]
115492234: HLA class II histocompatibility antigen, DM beta chain-like [K06752]
115493243: class II histocompatibility antigen, B-L beta chain-like [K06752]
115493246: class II histocompatibility antigen, B-L beta chain-like [K06752]
115493254: class II histocompatibility antigen, B-L beta chain-like [K06752]
115493267: class II histocompatibility antigen, B-L beta chain-like [K06752]
115493268: class II histocompatibility antigen, B-L beta chain-like isoform X1 [K06752]
115493286: class II histocompatibility antigen, B-L beta chain-like [K06752]
116807535: class II histocompatibility antigen, B-L beta chain-like [K06752]
116807540: class II histocompatibility antigen, B-L beta chain-like [K06752]
IKBKB (100225072): inhibitor of nuclear factor kappa-B kinase subunit beta isoform X2 [K07209; EC 2.7.11.10]
116807244: inhibitor of nuclear factor kappa-B kinase subunit beta [K07209; EC 2.7.11.10]
IKBKG (115491960): NF-kappa-B essential modulator isoform X1 [K07210]
IKBKE (100228860): inhibitor of nuclear factor kappa-B kinase subunit epsilon isoform X1 [K07211; EC 2.7.11.10]
100231666: ras-related protein Rab-11A [K07904]
RAB11A (100232170): ras-related protein Rab-11A [K07904]
RAB11B (100220367): ras-related protein Rab-11B [K07905]
CIITA (100223542): MHC class II transactivator [K08060; EC 2.7.11.1]
CYCS (100223555): cytochrome c [K08738]
IRF7 (100222919): interferon regulatory factor 7 isoform X1 [K09447]
DNAJB1 (100219728): dnaJ homolog subfamily B member 1 [K09507]
DNAJC3 (100221840): dnaJ homolog subfamily C member 3 [K09523]
TMPRSS2 (100230865): transmembrane protease serine 2 [K09633; EC 3.4.21.122]
TMPRSS4 (100227344): transmembrane protease serine 4 [K09635; EC 3.4.21.-]
CCND3 (100218837): G1/S-specific cyclin-D3 [K10152]
TLR4 (100216357): toll-like receptor 4 precursor [K10160]
TRIM25 (100221651): E3 ubiquitin/ISG15 ligase TRIM25 [K10652; EC 2.3.2.27]
JAK1 (115496244): tyrosine-protein kinase JAK1 [K11217; EC 2.7.10.2]
TYK2 (115491597): non-receptor tyrosine-protein kinase TYK2 [K11219; EC 2.7.10.2]
STAT1 (100221342): signal transducer and activator of transcription 1-alpha/beta [K11220]
STAT2 (105760310): signal transducer and activator of transcription 2 [K11221]
CCL17 (105758643): C-C motif chemokine 17 [K12499]
116809122: C-C motif chemokine 5-like [K12499]
RIGI (100222705): probable ATP-dependent RNA helicase DDX58 isoform X1 [K12646; EC 5.6.2.6]
IFIH1 (100225529): interferon-induced helicase C domain-containing protein 1 isoform X1 [K12647; EC 5.6.2.6]
MAVS (100218625): mitochondrial antiviral-signaling protein [K12648]
NLRX1 (100225311): NLR family member X1 [K12653]
ADAR (100220215): double-stranded RNA-specific adenosine deaminase [K12968; EC 3.5.4.37]
BAK1 (100221739): bcl-2 homologous antagonist/killer isoform X2 [K14021]
NXF1 (115492082): nuclear RNA export factor 1 [K14284]
NXT2 (100232267): NTF2-related export protein 2 isoform X2 [K14285]
XPO1 (100220104): exportin-1 isoform X1 [K14290]
NUP98 (100226510): nuclear pore complex protein Nup98-Nup96 isoform X1 [K14297]
RAE1 (100221924): mRNA export factor [K14298]
PABPN1L (115496772): embryonic polyadenylate-binding protein 2 [K14396]
CPSF4 (100224162): cleavage and polyadenylation specificity factor subunit 4 [K14404]
CPSF4L (115497633): putative cleavage and polyadenylation specificity factor subunit 4-like protein [K14404]
100218402: interferon-induced GTP-binding protein Mx [K14754]
KPNA6 (100218911): importin subunit alpha-6/7 [K15042]
KPNA5 (100220487): importin subunit alpha-6/7 [K15042]
KPNA7 (100223221): importin subunit alpha-1/8 [K15043]
KPNA2 (100225998): importin subunit alpha-1/8 [K15043]
RSAD2 (100230663): radical S-adenosyl methionine domain-containing protein 2 [K15045]
EIF2AK2 (100223594): interferon-induced, double-stranded RNA-activated protein kinase isoform X1 [K16195; EC 2.7.11.1]
PRKCB (100227442): classical protein kinase C beta type [K19662; EC 2.7.11.13]
KPNA1 (100224021): importin subunit alpha-5 [K23940]

The pathway described above: Influenza A - Taeniopygia guttata (zebra finch)
KEGG pathway tgu05164
Class: Human Diseases > Infectious disease: viral

Influenza is a contagious respiratory disease caused by influenza virus infection. Influenza A virus is responsible for both annual seasonal epidemics and periodic worldwide pandemics. Novel strains that cause pandemics arise from avian influenza virus by genetic reassortment among influenza viruses and two surface glycoproteins HA and NA form the basis of serologically distinct virus types. The innate immune system recognizes invaded virus through multiple mechanisms. Viral non-structural NS1 protein is a multifunctional virulence factor that interfere IFN-mediated antiviral response. It inhibits IFN production by blocking activation of transcription factors such as NF-kappa B and IRF3. NS1 further inhibits the activation of IFN-induced antiviral genes. PB1-F2 protein is another virulence factor that induce apoptosis of infected cells, which results in life-threatening bronchiolitis.
